Organism: Chelatococcus composti. Proteins placed by automatic annotation (unreviewed entries).

Member: tRNA (guanine(46)-N(7))-methyltransferase (EC 2.1.1.33). Genes: trmB (HNQ73_001129, A0A841K4U5)
  guanosine(46) in tRNA + S-adenosyl-L-methionine = N(7)-methylguanosine(46) in tRNA + S-adenosyl-L-homocysteine [RHEA:42708]

Pathway: N(7)-methylguanine-tRNA biosynthesis (trna modification) in Chelatococcus composti.
